Organism: Acidovorax soli. Proteins placed by automatic annotation (unreviewed entries).

Sub-pathway: acetoacetate and fumarate from L-phenylalanine
Step 1 of 6: phenylalanine 4-monooxygenase (EC 1.14.16.1). Genes: SAMN05421875_1061 (A0A1H3YPW2), HNP48_001843 (A0A7X0PCT7)
  (6R)-L-erythro-5,6,7,8-tetrahydrobiopterin + L-phenylalanine + O2 = (4aS,6R)-4a-hydroxy-L-erythro-5,6,7,8-tetrahydrobiopterin + L-tyrosine [RHEA:20273]

Not placed at a step:
Other members. Genes: SAMN05421875_102125 (A0A1H3W874), HNP48_000238 (A0A7X0P9A1)

Pathway: L-phenylalanine degradation (amino-acid degradation) in Acidovorax soli.
